Organism: Pseudoduganella ginsengisoli. Proteins placed by automatic annotation (unreviewed entries).

Sub-pathway: xanthine from guanine
Step 1 of 1: guanine deaminase (EC 3.5.4.3). Genes: guaD (GM668_07025, A0A6L6PWN0), guaD (GM668_10710, A0A6L6PZI0), guaD (GM668_21005, A0A6L6Q587)
  guanine + H2O + H(+) = xanthine + NH4(+) [RHEA:14665]

Pathway: guanine degradation (purine metabolism) in Pseudoduganella ginsengisoli.
